A KEGG organism pathway
Organism: Burkholderia seminalis (Prokaryotes > Bacteria > Betaproteobacteria > Burkholderia)
Projected from a reference pathway through KEGG orthologs, so not all of it need apply to this organism.

[Interactions and regulation (reference wiring, genes placed by orthology)]
- WJ12_14370 [ptsI] activates WJ12_16655 [ptsH]/WJ12_14375 [ptsH] by phosphorylation.
- WJ12_16655 [ptsH]/WJ12_14375 [ptsH] activates WJ12_14175 [nagE] and WJ12_14380 [manXa] by phosphorylation.
- WJ12_14380 [manXa] is linked to D-Mannose 6-phosphate (relation type not given).
- WJ12_14175 [nagE] is linked to N-Acetyl-D-glucosamine 6-phosphate (relation type not given).
- WJ12_14370 [ptsI] activates WJ12_14180 [fruB]/WJ12_16655 [ptsH]/WJ12_14375 [ptsH] by phosphorylation.
- D-Mannose is linked to WJ12_14380 [manXa] (relation type not given).
- N-Acetyl-D-glucosamine is linked to WJ12_14175 [nagE] (relation type not given).
- Nitrogen is linked to WJ12_14030 [ptsN]/WJ12_22715 [ptsN] (relation type not given).

[Genes]
- WJ12_14370: phosphoenolpyruvate--protein phosphotransferase [K08483; EC 2.7.3.9]
- WJ12_16655: phosphate ABC transporter permease [K02784]
- WJ12_14375: phosphocarrier protein HPr [K02784]
- WJ12_14175: PTS N-acetyl-D-glucosamine transporter [K02804; EC 2.7.1.193]
- WJ12_14380: PTS fructose transporter subunit IIA [K02793; EC 2.7.1.191]
- WJ12_14180: PTS glucose transporter subunit IIA [K23993; EC 2.7.3.9, 2.7.1.202]
- WJ12_14030: PTS sugar transporter subunit IIA [K02806; EC 2.7.1.-]
- WJ12_22715: PTS fructose transporter subunit IIA [K02806; EC 2.7.1.-]

Name of this pathway: Phosphotransferase system (PTS) - Burkholderia seminalis
KEGG pathway bsem02060
Class: Environmental Information Processing > Membrane transport
